L-isoleucine biosynthesis in Flaviaestuariibacter flavus

Class: Amino-acid biosynthesis. Proteins placed by automatic annotation (unreviewed entries).

Sub-pathway: L-isoleucine from 2-oxobutanoate
Step 4 of 4: branched-chain-amino-acid transaminase (EC 2.6.1.42). Genes: EPD60_05030 (A0A4R1BK23), EPD60_06225 (A0A4R1BK91)
  L-valine + 2-oxoglutarate = 3-methyl-2-oxobutanoate + L-glutamate [RHEA:24813]
  L-leucine + 2-oxoglutarate = 4-methyl-2-oxopentanoate + L-glutamate [RHEA:18321]
  L-isoleucine + 2-oxoglutarate = (S)-3-methyl-2-oxopentanoate + L-glutamate [RHEA:24801]
